One subsystem of EMBL GEMs Desulfotomaculum alkaliphilum DSM 12257, a genome-scale metabolic model of Desulfotomaculum alkaliphilum DSM 12257: 102 reactions and 31 genes.
The model file names no subsystems; reactions are grouped by the subsystem or pathway that their identifiers have in BiGG, VMH, KEGG or MetaCyc, so a group may be only a fragment of its pathway.

1. 3-oxoacyl-[acyl-carrier-protein] reductase (n-C4:0), EC 1.1.1.100
   Acetoacetyl-ACP + H+ + NADPH <=> (3R)-3-Hydroxyacyl-[acyl-carrier protein] + NADP+  (cytosol)
   Genes: WP_031513826.1 or WP_031515305.1

2. 3-hydroxyacyl-[acyl-carrier-protein] dehydratase (n-C4:0), EC 4.2.1.58
   (3R)-3-Hydroxyacyl-[acyl-carrier protein] => But-2-enoyl-[acyl-carrier protein] + H2O  (cytosol)
   Genes: WP_031514071.1

3. Enoyl-[acyl-carrier-protein] reductase (NADH) (n-C4:0), EC 2.3.1.-
   But-2-enoyl-[acyl-carrier protein] + H+ + NADH => Butyryl-ACP (n-C4:0ACP) + NAD+  (cytosol)
   Genes: WP_031515301.1

4. 3-oxoacyl-[acyl-carrier-protein] synthase (n-C6:0), EC 2.3.1.86
   Butyryl-ACP (n-C4:0ACP) + H+ + Malonyl-[acyl-carrier protein] => 3-Oxohexanoyl-[acyl-carrier protein] + Acyl carrier protein + CO2  (cytosol)
   Genes: WP_031515299.1 or WP_031515309.1

5. 3-oxoacyl-[acyl-carrier-protein] reductase (n-C6:0), EC 2.3.1.86
   3-Oxohexanoyl-[acyl-carrier protein] + H+ + NADPH <=> (R)-3-Hydroxyhexanoyl-[acyl-carrier protein] + NADP+  (cytosol)
   Genes: WP_031513826.1 or WP_031515305.1

6. 3-hydroxyacyl-[acyl-carrier-protein] dehydratase (n-C6:0), EC 4.2.1.59
   (R)-3-Hydroxyhexanoyl-[acyl-carrier protein] => H2O + Trans-Hex-2-enoyl-[acyl-carrier protein]  (cytosol)
   Genes: WP_031514071.1

7. Enoyl-[acyl-carrier-protein] reductase (NADH) (n-C6:0), EC 2.3.1.-
   H+ + NADH + Trans-Hex-2-enoyl-[acyl-carrier protein] => Hexanoyl-ACP (n-C6:0ACP) + NAD+  (cytosol)
   Genes: WP_031515301.1

8. 3-oxoacyl-[acyl-carrier-protein] synthase (n-C8:0), EC 2.3.1.86
   H+ + Hexanoyl-ACP (n-C6:0ACP) + Malonyl-[acyl-carrier protein] => 3-Oxooctanoyl-[acyl-carrier protein] + Acyl carrier protein + CO2  (cytosol)
   Genes: WP_031515299.1 or WP_031515309.1

9. 3-oxoacyl-[acyl-carrier-protein] reductase (n-C8:0), EC 2.3.1.86
   3-Oxooctanoyl-[acyl-carrier protein] + H+ + NADPH <=> (R)-3-Hydroxyoctanoyl-[acyl-carrier protein] + NADP+  (cytosol)
   Genes: WP_031513826.1 or WP_031515305.1

10. 3-hydroxyacyl-[acyl-carrier-protein] dehydratase (n-C8:0), EC 4.2.1.59
   (R)-3-Hydroxyoctanoyl-[acyl-carrier protein] => H2O + Trans-Oct-2-enoyl-[acyl-carrier protein]  (cytosol)
   Genes: WP_031514071.1

11. Enoyl-[acyl-carrier-protein] reductase (NADH) (n-C8:0), EC 2.3.1.-
   H+ + NADH + Trans-Oct-2-enoyl-[acyl-carrier protein] => NAD+ + Octanoyl-ACP (n-C8:0ACP)  (cytosol)
   Genes: WP_031515301.1

12. 3-oxoacyl-[acyl-carrier-protein] synthase (n-C10:0), EC 2.3.1.86
   H+ + Malonyl-[acyl-carrier protein] + Octanoyl-ACP (n-C8:0ACP) => 3-Oxodecanoyl-[acyl-carrier protein] + Acyl carrier protein + CO2  (cytosol)
   Genes: WP_031515299.1 or WP_031515309.1

13. 3-oxoacyl-[acyl-carrier-protein] reductase (n-C10:0), EC 2.3.1.86
   3-Oxodecanoyl-[acyl-carrier protein] + H+ + NADPH <=> (R)-3-Hydroxydecanoyl-[acyl-carrier protein] + NADP+  (cytosol)
   Genes: WP_031513826.1 or WP_031515305.1

14. 3-hydroxyacyl-[acyl-carrier-protein] dehydratase (n-C10:0), EC 4.2.1.59
   (R)-3-Hydroxydecanoyl-[acyl-carrier protein] => H2O + Trans-Dec-2-enoyl-[acyl-carrier protein]  (cytosol)
   Genes: WP_031514071.1

15. Enoyl-[acyl-carrier-protein] reductase (NADH) (n-C10:0), EC 2.3.1.-
   H+ + NADH + Trans-Dec-2-enoyl-[acyl-carrier protein] => Decanoyl-ACP (n-C10:0ACP) + NAD+  (cytosol)
   Genes: WP_031515301.1

16. 3-oxoacyl-[acyl-carrier-protein] synthase (n-C12:0), EC 2.3.1.86
   Decanoyl-ACP (n-C10:0ACP) + H+ + Malonyl-[acyl-carrier protein] => 3-Oxododecanoyl-[acyl-carrier protein] + Acyl carrier protein + CO2  (cytosol)
   Genes: WP_031515299.1 or WP_031515309.1

17. 3-oxoacyl-[acyl-carrier-protein] reductase (n-C12:0), EC 2.3.1.86
   3-Oxododecanoyl-[acyl-carrier protein] + H+ + NADPH <=> (R)-3-Hydroxydodecanoyl-[acyl-carrier protein] + NADP+  (cytosol)
   Genes: WP_031513826.1 or WP_031515305.1

18. 3-hydroxyacyl-[acyl-carrier-protein] dehydratase (n-C12:0), EC 4.2.1.59
   (R)-3-Hydroxydodecanoyl-[acyl-carrier protein] => H2O + Trans-Dodec-2-enoyl-[acyl-carrier protein]  (cytosol)
   Genes: WP_031514071.1

19. Enoyl-[acyl-carrier-protein] reductase (NADH) (n-C12:0), EC 2.3.1.-
   H+ + NADH + Trans-Dodec-2-enoyl-[acyl-carrier protein] => Dodecanoyl-ACP (n-C12:0ACP) + NAD+  (cytosol)
   Genes: WP_031515301.1

20. 3-oxoacyl-[acyl-carrier-protein] synthase (n-C14:0), EC 2.3.1.86
   Dodecanoyl-ACP (n-C12:0ACP) + H+ + Malonyl-[acyl-carrier protein] => 3-Oxotetradecanoyl-[acyl-carrier protein] + Acyl carrier protein + CO2  (cytosol)
   Genes: WP_031515299.1 or WP_031515309.1

21. 3-oxoacyl-[acyl-carrier-protein] reductase (n-C14:0), EC 2.3.1.86
   3-Oxotetradecanoyl-[acyl-carrier protein] + H+ + NADPH <=> (R)-3-Hydroxytetradecanoyl-[acyl-carrier protein] + NADP+  (cytosol)
   Genes: WP_031513826.1 or WP_031515305.1

22. 3-hydroxyacyl-[acyl-carrier-protein] dehydratase (n-C14:0), EC 4.2.1.59
   (R)-3-Hydroxytetradecanoyl-[acyl-carrier protein] => H2O + Trans-Tetradec-2-enoyl-[acyl-carrier protein]  (cytosol)
   Genes: WP_031514071.1

23. Enoyl-[acyl-carrier-protein] reductase (NADH) (n-C14:0), EC 2.3.1.-
   H+ + NADH + Trans-Tetradec-2-enoyl-[acyl-carrier protein] => Myristoyl-ACP (n-C14:0ACP) + NAD+  (cytosol)
   Genes: WP_031515301.1

24. 3-oxoacyl-[acyl-carrier-protein] synthase (n-C16:0), EC 2.3.1.86
   H+ + Malonyl-[acyl-carrier protein] + Myristoyl-ACP (n-C14:0ACP) => 3-Oxohexadecanoyl-[acyl-carrier protein] + Acyl carrier protein + CO2  (cytosol)
   Genes: WP_031515299.1 or WP_031515309.1

25. 3-oxoacyl-[acyl-carrier-protein] reductase (n-C16:0), EC 2.3.1.86
   3-Oxohexadecanoyl-[acyl-carrier protein] + H+ + NADPH <=> R-3-hydroxypalmitoyl-[acyl-carrier protein] + NADP+  (cytosol)
   Genes: WP_031513826.1 or WP_031515305.1

26. 3-hydroxyacyl-[acyl-carrier-protein] dehydratase (n-C16:0), EC 4.2.1.59
   R-3-hydroxypalmitoyl-[acyl-carrier protein] => H2O + Trans-Hexadec-2-enoyl-[acyl-carrier protein]  (cytosol)
   Genes: WP_031514071.1

27. Enoyl-[acyl-carrier-protein] reductase (NADH) (n-C16:0), EC 1.3.1.9
   H+ + NADH + Trans-Hexadec-2-enoyl-[acyl-carrier protein] => NAD+ + Palmitoyl-ACP (n-C16:0ACP)  (cytosol)
   Genes: WP_031515301.1

28. 3-oxoacyl-[acyl-carrier-protein] synthase (n-C18:0), EC 2.3.1.41
   H+ + Malonyl-[acyl-carrier protein] + Palmitoyl-ACP (n-C16:0ACP) => 3-Oxooctadecanoyl-[acyl-carrier protein] + Acyl carrier protein + CO2  (cytosol)
   Genes: WP_031515299.1 or WP_031515309.1

29. 3-oxoacyl-[acyl-carrier-protein] reductase (n-C18:0), EC 1.1.1.100
   3-Oxooctadecanoyl-[acyl-carrier protein] + H+ + NADPH <=> (R)-3-Hydroxyoctadecanoyl-[acyl-carrier protein] + NADP+  (cytosol)
   Genes: WP_031513826.1 or WP_031515305.1

30. 3-hydroxyacyl-[acyl-carrier-protein] dehydratase (n-C18:0), EC 4.2.1.61
   (R)-3-Hydroxyoctadecanoyl-[acyl-carrier protein] => H2O + Trans-octadec-2-enoyl-[acyl-carrier protein]  (cytosol)
   Genes: WP_031514071.1

31. Enoyl-[acyl-carrier-protein] reductase (NADH) (n-C18:0), EC 1.3.1.9
   H+ + NADH + Trans-octadec-2-enoyl-[acyl-carrier protein] => NAD+ + Octadecanoyl-ACP (n-C18:0ACP)  (cytosol)
   Genes: WP_031515301.1

32. Acyl-[acyl-carrier-protein] synthetase (n-C14:0), EC 6.2.1.20
   Acyl carrier protein + ATP + Tetradecanoate (n-C14:0) => AMP + Myristoyl-ACP (n-C14:0ACP) + Diphosphate  (cytosol)

33. Acyl-[acyl-carrier-protein] synthetase  (n-C14:1), EC 6.2.1.20
   Acyl carrier protein + ATP + Tetradecenoate (n-C14:1) => AMP + Diphosphate + Cis-tetradec-7-enoyl-[acyl-carrier protein] (n-C14:1)  (cytosol)

34. 3-oxoacyl-[acyl-carrier-protein] synthase (n-C16:1), EC 2.3.1.41
   H+ + Malonyl-[acyl-carrier protein] + Cis-tetradec-7-enoyl-[acyl-carrier protein] (n-C14:1) => 3-oxo-cis-palm-9-eoyl-[acyl-carrier protein] + Acyl carrier protein + CO2  (cytosol)
   Genes: WP_031515299.1 or WP_031515309.1

35. 3-oxoacyl-[acyl-carrier-protein] reductase (n-C16:1), EC 1.1.1.100
   3-oxo-cis-palm-9-eoyl-[acyl-carrier protein] + H+ + NADPH => (R)-3-hydroxy-cis-palm-9-eoyl-[acyl-carrier protein] + NADP+  (cytosol)
   Genes: WP_031513826.1 or WP_031515305.1

36. 3-hydroxyacyl-[acyl-carrier-protein] dehydratase (n-C16:1), EC 4.2.1.61
   (R)-3-hydroxy-cis-palm-9-eoyl-[acyl-carrier protein] => H2O + Trans-3-cis-9-palmitoleoyl-[acyl-carrier protein]  (cytosol)
   Genes: WP_031514071.1

37. Enoyl-[acyl-carrier-protein] reductase (NADH) (n-C16:1), EC 1.3.1.9
   H+ + NADH + Trans-3-cis-9-palmitoleoyl-[acyl-carrier protein] => Cis-hexadec-9-enoyl-[acyl-carrier protein] (n-C16:1) + NAD+  (cytosol)
   Genes: WP_031515301.1

38. 3-oxoacyl-[acyl-carrier-protein] synthase (n-C18:1), EC 2.3.1.179
   H+ + Cis-hexadec-9-enoyl-[acyl-carrier protein] (n-C16:1) + Malonyl-[acyl-carrier protein] => 3-oxo-cis-vacc-11-enoyl-[acyl-carrier protein] + Acyl carrier protein + CO2  (cytosol)
   Genes: WP_031515299.1 or WP_031515309.1

39. 3-oxoacyl-[acyl-carrier-protein] reductase (n-C18:1), EC 1.1.1.100
   3-oxo-cis-vacc-11-enoyl-[acyl-carrier protein] + H+ + NADPH => (R)-3-hydroxy-cis-vacc-11-enoyl-[acyl-carrier protein] + NADP+  (cytosol)
   Genes: WP_031513826.1 or WP_031515305.1

40. 3-hydroxyacyl-[acyl-carrier-protein] dehydratase (n-C18:1), EC 4.2.1.61
   (R)-3-hydroxy-cis-vacc-11-enoyl-[acyl-carrier protein] => H2O + Trans-3-cis-11-vacceoyl-[acyl-carrier protein]  (cytosol)
   Genes: WP_031514071.1

41. Enoyl-[acyl-carrier-protein] reductase (NADH) (n-C18:1), EC 1.3.1.9
   H+ + NADH + Trans-3-cis-11-vacceoyl-[acyl-carrier protein] => NAD+ + Cis-octadec-11-enoyl-[acyl-carrier protein] (n-C18:1)  (cytosol)
   Genes: WP_031515301.1

42. Acyl-[acyl-carrier-protein] synthetase  (n-C16:0), EC 6.2.1.20
   Acyl carrier protein + ATP + Hexadecanoate (n-C16:0) => AMP + Palmitoyl-ACP (n-C16:0ACP) + Diphosphate  (cytosol)

43. Acyl-[acyl-carrier-protein] synthetase  (n-C16:1)
   Acyl carrier protein + ATP + Hexadecenoate (n-C16:1) => AMP + Cis-hexadec-9-enoyl-[acyl-carrier protein] (n-C16:1) + Diphosphate  (cytosol)

44. Acyl-[acyl-carrier-protein] synthetase  (n-C12:0), EC 6.2.1.
   Acyl carrier protein + ATP + Dodecanoate (n-C12:0) => AMP + Dodecanoyl-ACP (n-C12:0ACP) + Diphosphate  (cytosol)

45. Acyl-[acyl-carrier-protein] synthetase  (n-C10:0), EC 6.2.1.20
   Acyl carrier protein + ATP + Decanoate (n-C10:0) => AMP + Decanoyl-ACP (n-C10:0ACP) + Diphosphate  (cytosol)

46. Acyl-[acyl-carrier-protein] synthetase  (n-C8:0), EC 6.2.1.
   Acyl carrier protein + ATP + Octanoate (n-C8:0) => AMP + Octanoyl-ACP (n-C8:0ACP) + Diphosphate  (cytosol)

47. Trans-2-decenoyl-ACP isomerase
   Trans-Dec-2-enoyl-[acyl-carrier protein] <=> Cis-dec-3-enoyl-[acyl-carrier protein] (n-C10:1)  (cytosol)

48. 3-oxoacyl-[acyl-carrier-protein] synthase (n-C12:1), EC 2.3.1.41
   Cis-dec-3-enoyl-[acyl-carrier protein] (n-C10:1) + H+ + Malonyl-[acyl-carrier protein] => 3-oxo-cis-dodec-5-enoyl-[acyl-carrier protein] + Acyl carrier protein + CO2  (cytosol)
   Genes: WP_031515299.1 or WP_031515309.1

49. 3-oxoacyl-[acyl-carrier-protein] reductase (n-C12:1), EC 1.1.1.100
   3-oxo-cis-dodec-5-enoyl-[acyl-carrier protein] + H+ + NADPH => (R)-3-hydroxy-cis-dodec-5-enoyl-[acyl-carrier protein] + NADP+  (cytosol)
   Genes: WP_031513826.1 or WP_031515305.1

50. 3-hydroxyacyl-[acyl-carrier-protein] dehydratase (n-C12:1), EC 4.2.1.61
   (R)-3-hydroxy-cis-dodec-5-enoyl-[acyl-carrier protein] => H2O + Trans-3-cis-5-dodecenoyl-[acyl-carrier protein]  (cytosol)
   Genes: WP_031514071.1

51. Enoyl-[acyl-carrier-protein] reductase (NADH) (n-C12:1), EC 1.3.1.9
   H+ + NADH + Trans-3-cis-5-dodecenoyl-[acyl-carrier protein] => Cis-dodec-5-enoyl-[acyl-carrier protein] (n-C12:1) + NAD+  (cytosol)
   Genes: WP_031515301.1

52. 3-oxoacyl-[acyl-carrier-protein] synthase (n-C14:1), EC 2.3.1.41
   Cis-dodec-5-enoyl-[acyl-carrier protein] (n-C12:1) + H+ + Malonyl-[acyl-carrier protein] => 3-oxo-cis-myristol-7-eoyl-[acyl-carrier protein] + Acyl carrier protein + CO2  (cytosol)
   Genes: WP_031515299.1 or WP_031515309.1

53. 3-oxoacyl-[acyl-carrier-protein] reductase (n-C14:1), EC 1.1.1.100
   3-oxo-cis-myristol-7-eoyl-[acyl-carrier protein] + H+ + NADPH => (R)-3-hydroxy-cis-myristol-7-eoyl-[acyl-carrier protein] + NADP+  (cytosol)
   Genes: WP_031513826.1 or WP_031515305.1

54. 3-hydroxyacyl-[acyl-carrier-protein] dehydratase (n-C14:1), EC 4.2.1.61
   (R)-3-hydroxy-cis-myristol-7-eoyl-[acyl-carrier protein] => H2O + Trans-3-cis-7-myristoleoyl-[acyl-carrier protein]  (cytosol)
   Genes: WP_031514071.1

55. Enoyl-[acyl-carrier-protein] reductase (NADH) (n-C14:1), EC 1.3.1.9
   H+ + NADH + Trans-3-cis-7-myristoleoyl-[acyl-carrier protein] => NAD+ + Cis-tetradec-7-enoyl-[acyl-carrier protein] (n-C14:1)  (cytosol)
   Genes: WP_031515301.1

56. D-alanine-D-alanine ligase (reversible), EC 6.3.2.4
   2 D-Alanine + ATP <=> ADP + D-Alanyl-D-alanine + H+ + Phosphate  (cytosol)
   Genes: WP_031514669.1 or WP_031515108.1

57. UDP-N-acetylmuramoyl-L-alanyl-D-glutamyl-meso-2,6-diaminopimeloyl-D-alanyl-D-alanine synthetase, EC 6.3.2.10
   D-Alanyl-D-alanine + ATP + UDP-N-acetylmuramoyl-L-alanyl-D-gamma-glutamyl-meso-2,6-diaminopimelate => ADP + H+ + Phosphate + UDP-N-acetylmuramoyl-L-alanyl-D-glutamyl-meso-2,6-diaminopimeloyl-D-alanyl-D-alanine  (cytosol)
   Genes: WP_031513414.1 or WP_051688278.1

58. Phospho-N-acetylmuramoyl-pentapeptide-transferase (meso-2,6-diaminopimelate), EC 2.7.8.13
   Undecaprenyl phosphate + UDP-N-acetylmuramoyl-L-alanyl-D-glutamyl-meso-2,6-diaminopimeloyl-D-alanyl-D-alanine => Undecaprenyl-diphospho-N-acetylmuramoyl-L-alanyl-D-glutamyl-meso-2,6-diaminopimeloyl-D-alanyl-D-alanine + UMP  (cytosol)
   Genes: WP_051688066.1

59. UDP-N-acetylglucosamine-N-acetylmuramyl-(pentapeptide)pyrophosphoryl-undecaprenol N-acetylglucosamine transferase, EC 2.4.1.227
   UDP-N-acetyl-D-glucosamine + Undecaprenyl-diphospho-N-acetylmuramoyl-L-alanyl-D-glutamyl-meso-2,6-diaminopimeloyl-D-alanyl-D-alanine => H+ + Undecaprenyl-diphospho-N-acetylmuramoyl-(N-acetylglucosamine)-L-ala-D-glu-meso-2,6-diaminopimeloyl-D-ala-D-ala + UDP  (cytosol)
   Genes: WP_031513422.1

60. PBP substrate translocator
   Undecaprenyl-diphospho-N-acetylmuramoyl-(N-acetylglucosamine)-L-ala-D-glu-meso-2,6-diaminopimeloyl-D-ala-D-ala [cytosol] <=> Undecaprenyl-diphospho-N-acetylmuramoyl-(N-acetylglucosamine)-L-ala-D-glu-meso-2,6-diaminopimeloyl-D-ala-D-ala [extracellular space]
   Genes: WP_051688067.1

61. Murein polymerizing transglycosylase 2 (three linked units)
   Two linked disacharide pentapeptide murein units (uncrosslinked, middle of chain) + Undecaprenyl-diphospho-N-acetylmuramoyl-(N-acetylglucosamine)-L-ala-D-glu-meso-2,6-diaminopimeloyl-D-ala-D-ala => H+ + Three linked disacharide pentapeptide murein units (uncrosslinked, middle of chain) + Undecaprenyl diphosphate  (extracellular space)
   Genes: WP_084170992.1

62. Murein crosslinking transpeptidase 1A:(A2pm->D-ala) (periplasm)
   Three linked disacharide pentapeptide murein units (uncrosslinked, middle of chain) => 2 D-Alanine + Three disacharide linked murein units (pentapeptide crosslinked tetrapeptide (A2pm->D-ala) tetrapeptide corsslinked tetrapeptide (A2pm->D-ala)) (middle of chain)  (extracellular space)
   Genes: WP_084170992.1

63. Murein D,D-carboxypeptidase (murein5px4px4p) (periplasm), EC 3.4.16.4
   H2O + Three disacharide linked murein units (pentapeptide crosslinked tetrapeptide (A2pm->D-ala) tetrapeptide corsslinked tetrapeptide (A2pm->D-ala)) (middle of chain) => D-Alanine + Three disacharide linked murein units (tetrapeptide crosslinked tetrapeptide (A2pm->D-ala) & tetrapeptide corsslinked tetrapeptide (A2pm->D-ala)) (middle of chain)  (extracellular space)
   Genes: WP_031515166.1

64. Undecaprenyl-diphosphatase (periplasm)
   H2O + Undecaprenyl diphosphate => H+ + Phosphate + Undecaprenyl phosphate  (extracellular space)
   Genes: WP_031514467.1

65. Murein polymerizing transglycosylase
   2 Undecaprenyl-diphospho-N-acetylmuramoyl-(N-acetylglucosamine)-L-ala-D-glu-meso-2,6-diaminopimeloyl-D-ala-D-ala => 2 H+ + Two linked disacharide pentapeptide murein units (uncrosslinked, middle of chain) + 2 Undecaprenyl diphosphate  (extracellular space)
   Genes: WP_084170992.1

66. Murein crosslinking transpeptidase 1A:(A2pm->D-ala) (periplasm)
   Two linked disacharide pentapeptide murein units (uncrosslinked, middle of chain) => D-Alanine + Two disacharide linked murein units, pentapeptide crosslinked tetrapeptide (A2pm->D-ala) (middle of chain)  (extracellular space)
   Genes: WP_084170992.1

67. Murein D,D-carboxypeptidase (murein5px4p) (periplasm), EC 3.4.16.4
   H2O + Two disacharide linked murein units, pentapeptide crosslinked tetrapeptide (A2pm->D-ala) (middle of chain) => D-Alanine + Two disacharide linked murein units, tetrapeptide corsslinked tetrapeptide (A2pm->D-ala) (middle of chain)  (extracellular space)
   Genes: WP_031515166.1

68. Murein crosslinking transpeptidase 1B:(A2pm->A2pm) (periplasm)
   Two linked disacharide pentapeptide murein units (uncrosslinked, middle of chain) => D-Alanyl-D-alanine + Two disacharide linked murein units, pentapeptide corsslinked tripeptide (A2pm->A2pm) (middle of chain)  (extracellular space)
   Genes: WP_084170992.1

69. Murein D,D-carboxypeptidase (murein5p5p) (periplasm), EC 3.4.16.4
   H2O + Two linked disacharide pentapeptide murein units (uncrosslinked, middle of chain) => D-Alanine + Two linked disacharide pentapeptide and tetrapeptide murein units (uncrosslinked, middle of chain)  (extracellular space)
   Genes: WP_031515166.1

70. Murein D,D-carboxypeptidase (murein5p4p) (periplasm), EC 3.4.16.4
   H2O + Two linked disacharide pentapeptide and tetrapeptide murein units (uncrosslinked, middle of chain) => D-Alanine + Two linked disacharide tetrapeptide murein units (uncrosslinked, middle of chain)  (extracellular space)
   Genes: WP_031515166.1

71. Fatty-acid-CoA ligase (decanoate transport via vectoral Co-A coupling)
   ATP [cytosol] + CoA [cytosol] + Decanoate (n-C10:0) [periplasm] + H+ [periplasm] => AMP [cytosol] + Decanoyl-CoA (n-C10:0CoA) [cytosol] + H+ [cytosol] + Diphosphate [cytosol]
   Genes: WP_031513208.1

72. Fatty-acid-CoA thioesterase (decanoate), EC 3.1.2.2
   Decanoyl-CoA (n-C10:0CoA) + H2O => CoA + Decanoate (n-C10:0) + H+  (cytosol)

73. Fatty-acid-CoA ligase (dodecanoate transport via vectoral Co-A coupling)
   ATP [cytosol] + CoA [cytosol] + Dodecanoate (n-C12:0) [periplasm] + H+ [periplasm] => AMP [cytosol] + Dodecanoyl-CoA (n-C12:0CoA) [cytosol] + H+ [cytosol] + Diphosphate [cytosol]
   Genes: WP_031513208.1

74. Fatty-acid-CoA thioesterase (dodecanoate), EC 3.1.2.2
   Dodecanoyl-CoA (n-C12:0CoA) + H2O => CoA + Dodecanoate (n-C12:0) + H+  (cytosol)

75. Fatty-acid-CoA ligase (tetradecanoate transport via vectoral Co-A coupling)
   ATP [cytosol] + CoA [cytosol] + H+ [periplasm] + Tetradecanoate (n-C14:0) [periplasm] => AMP [cytosol] + H+ [cytosol] + Diphosphate [cytosol] + Tetradecanoyl-CoA (n-C14:0CoA) [cytosol]
   Genes: WP_031513208.1

76. Fatty-acid-CoA thioesterase (tetradecanoate), EC 3.1.2.2
   H2O + Tetradecanoyl-CoA (n-C14:0CoA) => CoA + H+ + Tetradecanoate (n-C14:0)  (cytosol)

77. Fatty-acid-CoA ligase (tetradecenoate transport via vectoral Co-A coupling)
   ATP [cytosol] + CoA [cytosol] + H+ [periplasm] + Tetradecenoate (n-C14:1) [periplasm] => AMP [cytosol] + H+ [cytosol] + Diphosphate [cytosol] + Tetradecenoyl-CoA (n-C14:1CoA) [cytosol]
   Genes: WP_031513208.1

78. Fatty-acid-CoA thioesterase (tetradecenoate)
   H2O + Tetradecenoyl-CoA (n-C14:1CoA) => CoA + H+ + Tetradecenoate (n-C14:1)  (cytosol)

79. Fatty-acid-CoA ligase (hexadecanoate transport via vectoral Co-A coupling)
   ATP [cytosol] + CoA [cytosol] + H+ [periplasm] + Hexadecanoate (n-C16:0) [periplasm] => AMP [cytosol] + H+ [cytosol] + Palmitoyl-CoA (n-C16:0CoA) [cytosol] + Diphosphate [cytosol]
   Genes: WP_031513208.1

80. Fatty-acid-CoA thioesterase (hexadecanoate), EC 3.1.2.22
   H2O + Palmitoyl-CoA (n-C16:0CoA) => CoA + H+ + Hexadecanoate (n-C16:0)  (cytosol)

81. Fatty-acid-CoA ligase (hexadecenoate transport via vectoral Co-A coupling)
   ATP [cytosol] + CoA [cytosol] + H+ [periplasm] + Hexadecenoate (n-C16:1) [periplasm] => AMP [cytosol] + H+ [cytosol] + Hexadecenoyl-CoA (n-C16:1CoA) [cytosol] + Diphosphate [cytosol]
   Genes: WP_031513208.1

82. Fatty-acid-CoA thioesterase (hexadecenoate)
   H2O + Hexadecenoyl-CoA (n-C16:1CoA) => CoA + H+ + Hexadecenoate (n-C16:1)  (cytosol)

83. Fatty-acid-CoA ligase (octadecanoate transport via vectoral Co-A coupling)
   ATP [cytosol] + CoA [cytosol] + H+ [periplasm] + Octadecanoate (n-C18:0) [periplasm] => AMP [cytosol] + H+ [cytosol] + Diphosphate [cytosol] + Stearoyl-CoA (n-C18:0CoA) [cytosol]
   Genes: WP_031513208.1

84. Fatty-acid-CoA thioesterase (octadecanoate), EC 3.1.2.2
   H2O + Stearoyl-CoA (n-C18:0CoA) => CoA + H+ + Octadecanoate (n-C18:0)  (cytosol)

85. Fatty-acid-CoA ligase (octadecenoate transport via vectoral Co-A coupling)
   ATP [cytosol] + CoA [cytosol] + H+ [periplasm] + Octadecenoate (n-C18:1) [periplasm] => AMP [cytosol] + H+ [cytosol] + Octadecenoyl-CoA (n-C18:1CoA) [cytosol] + Diphosphate [cytosol]
   Genes: WP_031513208.1

86. Fatty-acid-CoA ligase (hexanoate transport via vectoral Co-A coupling)
   ATP [cytosol] + CoA [cytosol] + H+ [periplasm] + Hexanoate (n-C6:0) [periplasm] => AMP [cytosol] + H+ [cytosol] + Hexanoyl-CoA (n-C6:0CoA) [cytosol] + Diphosphate [cytosol]
   Genes: WP_031513208.1

87. Fatty-acid-CoA thioesterase (hexanoate)
   H2O + Hexanoyl-CoA (n-C6:0CoA) => CoA + H+ + Hexanoate (n-C6:0)  (cytosol)

88. Fatty-acid-CoA ligase (octanoate transport via vectoral Co-A coupling)
   ATP [cytosol] + CoA [cytosol] + H+ [periplasm] + Octanoate (n-C8:0) [periplasm] => AMP [cytosol] + H+ [cytosol] + Octanoyl-CoA (n-C8:0CoA) [cytosol] + Diphosphate [cytosol]
   Genes: WP_031513208.1

89. Fatty-acid-CoA thioesterase (octanoate)
   H2O + Octanoyl-CoA (n-C8:0CoA) => CoA + H+ + Octanoate (n-C8:0)  (cytosol)

90. Glucosamine-1-phosphate N-acetyltransferase, EC 2.3.1.157
   Acetyl-CoA + D-Glucosamine 1-phosphate => N-Acetyl-D-glucosamine 1-phosphate + CoA + H+  (cytosol)
   Genes: WP_031516457.1

91. UDP-N-acetylglucosamine diphosphorylase, EC 2.7.7.23
   N-Acetyl-D-glucosamine 1-phosphate + H+ + UTP => Diphosphate + UDP-N-acetyl-D-glucosamine  (cytosol)
   Genes: WP_031516457.1

92. UDP-N-acetylglucosamine 1-carboxyvinyltransferase, EC 2.5.1.7
   Phosphoenolpyruvate + UDP-N-acetyl-D-glucosamine => Phosphate + UDP-N-acetyl-3-O-(1-carboxyvinyl)-D-glucosamine  (cytosol)
   Genes: WP_031513427.1 or WP_031514164.1 or WP_031514280.1

93. UDP-N-acetylenolpyruvoylglucosamine reductase, EC 1.3.1.98
   H+ + NADPH + UDP-N-acetyl-3-O-(1-carboxyvinyl)-D-glucosamine => NADP+ + UDP-N-acetylmuramate  (cytosol)
   Genes: WP_031513426.1

94. UDP-N-acetylmuramoyl-L-alanine synthetase, EC 6.3.2.8
   L-Alanine + ATP + UDP-N-acetylmuramate => ADP + H+ + Phosphate + UDP-N-acetylmuramoyl-L-alanine  (cytosol)
   Genes: WP_031513424.1

95. UDP-N-acetylmuramoyl-L-alanyl-D-glutamate synthetase, EC 6.3.2.9
   ATP + D-Glutamate + UDP-N-acetylmuramoyl-L-alanine => ADP + H+ + Phosphate + UDP-N-acetylmuramoyl-L-alanyl-D-glutamate  (cytosol)
   Genes: WP_031513418.1

96. UDP-N-acetylmuramoyl-L-alanyl-D-glutamyl-meso-2,6-diaminopimelate synthetase, EC 6.3.2.13
   Meso-2,6-Diaminoheptanedioate + ATP + UDP-N-acetylmuramoyl-L-alanyl-D-glutamate => ADP + H+ + Phosphate + UDP-N-acetylmuramoyl-L-alanyl-D-gamma-glutamyl-meso-2,6-diaminopimelate  (cytosol)
   Genes: WP_031513412.1 or WP_031515439.1

97. UTP-glucose-1-phosphate uridylyltransferase (irreversible), EC 2.7.7.9
   D-Glucose 1-phosphate + H+ + UTP => Diphosphate + UDPglucose  (cytosol)
   Genes: WP_031514067.1 or WP_031514113.1

98. GDP-mannose phyrophosphatase, EC 3.6.1.21
   GDP-D-mannose + H2O => GMP + 2 H+ + D-Mannose 1-phosphate  (cytosol)

99. Glutamate racemase, EC 5.1.1.3
   D-Glutamate <=> L-Glutamate  (cytosol)
   Genes: WP_031515087.1

100. Murein D,D-carboxypeptidase (murein5p3p) (periplasm), EC 3.4.16.4
   H2O + Two linked disacharide pentapeptide and tripeptide murein units (uncrosslinked, middle of chain) => D-Alanine + Two linked disacharide tetrapeptide and tripeptide murein units (uncrosslinked, middle of chain)  (extracellular space)
   Genes: WP_031515166.1

101. Phosphoglucosamine mutase, EC 5.4.2.10
   D-Glucosamine 1-phosphate <=> D-Glucosamine 6-phosphate  (cytosol)
   Genes: WP_031516750.1

102. Undecaprenyl-diphosphatase
   H2O + Undecaprenyl diphosphate => H+ + Phosphate + Undecaprenyl phosphate  (cytosol)
   Genes: WP_031514467.1 or WP_031516566.1

Genes: WP_031514071.1, WP_031513826.1, WP_031515305.1, WP_031515299.1, WP_031515309.1, WP_031514669.1, WP_031515108.1, WP_031515301.1, WP_031513208.1, WP_031516457.1, WP_031514067.1, WP_031514113.1, WP_031515087.1, WP_084170992.1, WP_031515166.1, WP_051688066.1, WP_031516750.1, WP_031513412.1, WP_031515439.1, WP_051688067.1, WP_031513427.1, WP_031514164.1, WP_031514280.1, WP_031513422.1, WP_031513418.1, WP_031513424.1, WP_031513426.1, WP_031514467.1, WP_031516566.1, WP_031513414.1, WP_051688278.1

Subsystem: Cell Envelope Biosynthesis